Heme O biosynthesis in Martinezella leucaenae

Class: Porphyrin-containing compound metabolism. Proteins placed by automatic annotation (unreviewed entries).

Sub-pathway: heme O from protoheme
Step 1 of 1: heme o synthase (EC 2.5.1.141). Genes: ctaB (GGE60_002583, A0A7W6ZUI4)
  heme b + (2E,6E)-farnesyl diphosphate + H2O = Fe(II)-heme o + diphosphate [RHEA:28070]
